EMBL GEMs Algoriphagus halophilus DSM 15292: Lysine metabolism
Organism: Algoriphagus halophilus DSM 15292
16 reactions and 11 genes.
The model file names no subsystems; reactions are grouped by the subsystem or pathway that their identifiers have in BiGG, VMH, KEGG or MetaCyc, so a group may be only a fragment of its pathway.

1. Lysine oxygenase, EC 1.13.12.2
   L-Lysine + O2 -> CO2 + H+ + H2O + 5-Aminopentanamide  (cytosol)
   Genes: WP_074223888.1

2. APENTAMAH, EC 3.5.1.30
   H2O + 5-Aminopentanamide -> 5-Aminopentanoate + Ammonia  (cytosol)
   Genes: WP_074222840.1

3. 5-aminopentanoate:2-oxoglutarate aminotransferase, EC 2.6.1.48
   2-Oxoglutarate + 5-Aminopentanoate <-> L-Glutamate + 5-Oxopentanoate  (cytosol)

4. 2 aminoadipate transaminase, EC 2.6.1.39
   L-Glutamate + 2 Oxoadipate <-> 2-Oxoglutarate + L 2 Aminoadipate  (cytosol)

5. D Lysine2 oxoglutarate aminotransferase
   2-Oxoglutarate + D-Lysine <-> D-Glutamate + 6-Amino-2-oxohexanoate  (cytosol)

6. PPD2CSPp spontaneous cyclization reaction
   6-Amino-2-oxohexanoate <-> H2O + Delta1-Piperideine-2-carboxylate  (cytosol)

7. L PipecolateNADP 2 oxidoreductase, EC 1.5.1.21
   H+ + NADPH + Delta1-Piperideine-2-carboxylate -> NADP+ + L-Pipecolate  (cytosol)

8. L Pipecolateoxygen 1 6 oxidoreductase, EC 1.5.3.7
   O2 + L-Pipecolate -> H+ + Hydrogen peroxide + 2,3,4,5-Tetrahydropyridine-2-carboxylate  (cytosol)
   Genes: WP_074225065.1

9. AAPSAS, EC 1.2.1.31, 1.4.1.18
   H+ + H2O + 2,3,4,5-Tetrahydropyridine-2-carboxylate <-> L 2 Aminoadipate 6 semialdehyde  (cytosol)

10. L-aminoadipate-semialdehyde dehydrogenase (NADH), EC 1.2.1.31
   H2O + NAD+ + L 2 Aminoadipate 6 semialdehyde -> 2 H+ + NADH + L 2 Aminoadipate  (cytosol)
   Genes: WP_074222833.1

11. Glutarate-semialdehyde:NAD+ oxidoreductase, EC 1.2.1.20
   H2O + NAD+ + 5-Oxopentanoate -> 2 H+ + NADH + Glutarate  (cytosol)
   Genes: WP_074224850.1 or WP_074225432.1 or WP_074226613.1

12. Glutaryl-CoA synthetase, EC 6.2.1.6
   ATP + CoA + Glutarate -> ADP + Phosphate + Glutaryl-CoA  (cytosol)
   Genes: WP_074222960.1

13. Glutaryl-CoA dehydrogenase (citosol), EC 1.3.99.7
   FAD + H+ + Glutaryl-CoA -> Crotonoyl-CoA + CO2 + FADH2  (cytosol)
   Genes: WP_074223923.1

14. Lysine racemase, EC 5.1.1.9
   L-Lysine <-> D-Lysine  (cytosol)

15. 2 Oxoadipatelipoamde 2 oxidoreductase decarboxylating and acceptor succinylating, EC 1.2.4.2
   H+ + 2 Oxoadipate + Lipoamide -> CO2 + S-Glutaryldihydrolipoamide  (cytosol)
   Genes: WP_074225359.1

16. Glutaryl CoAdihydrolipoamide S succinyltransferase, EC 2.3.1.61
   CoA + S-Glutaryldihydrolipoamide -> Dihydrolipoamide + Glutaryl-CoA  (cytosol)
   Genes: WP_074225360.1

Genes: WP_074222833.1, WP_074222840.1, WP_074222960.1, WP_074225360.1, WP_074223923.1, WP_074225065.1, WP_074223888.1, WP_074225359.1, WP_074224850.1, WP_074225432.1, WP_074226613.1